Biosynthesis of various plant secondary metabolites - Alteromonas algae
KEGG pathway aale00999
Organism: Alteromonas algae (Prokaryotes > Bacteria > other Gammaproteobacteria > Alteromonas)
Derived from the reference map by orthology, which does not show that the pathway is active here.
Only part of this genome's gene assignments is listed here.
Class: Metabolism > Biosynthesis of other secondary metabolites

## Reactions
* L-Methionine => S-Adenosyl-L-methionine. Orthophosphate + Diphosphate + S-Adenosyl-L-methionine <=> ATP + L-Methionine + H2O (R00177, EC 2.5.1.6). Catalysed by S-adenosylmethionine synthetase: metK (ACOJRU_03570).
* cis-beta-D-Glucosyl-2-hydroxycinnamate => cis-2-Hydroxycinnamate. cis-beta-D-Glucosyl-2-hydroxycinnamate + H2O <=> cis-2-Hydroxycinnamate + D-Glucose (R04998, EC 3.2.1.21). Catalysed by beta-glucosidase: ACOJRU_16340.
